# Glutathione metabolism - Salinigranum rubrum
KEGG pathway srub00480
Organism: Salinigranum rubrum (Prokaryotes > Archaea > Methanobacteriota > Salinigranum)
Derived from the reference map by orthology, which does not show that the pathway is active here.
Class: Metabolism > Metabolism of other amino acids

[Reactions]
L-Glutamate => gamma-L-Glutamyl-L-cysteine. ATP + L-Glutamate + L-Cysteine <=> ADP + Orthophosphate + gamma-L-Glutamyl-L-cysteine (R00894, EC 6.3.2.2). Catalysed by glutamate---cysteine ligase / carboxylate-amine ligase: C2R22_10345, C2R22_15290.
5-Oxoproline => L-Glutamate. ATP + 5-Oxoproline + 2 H2O <=> ADP + Orthophosphate + L-Glutamate (R00251, EC 3.5.2.9). Catalysed by 5-oxoprolinase (ATP-hydrolysing) subunit A: C2R22_00260, C2R22_09940.
NADP+ => NADPH. Isocitrate + NADP+ <=> 2-Oxoglutarate + CO2 + NADPH + H+ (R00267, EC 1.1.1.42). Catalysed by isocitrate dehydrogenase: C2R22_15985.
NADP+ => NADPH. 6-Phospho-D-gluconate + NADP+ <=> D-Ribulose 5-phosphate + CO2 + NADPH + H+ (R01528, EC 1.1.1.44). Catalysed by 6-phosphogluconate dehydrogenase: gnd (C2R22_00440).
Putrescine => Spermidine. S-Adenosylmethioninamine + Putrescine <=> 5'-Methylthioadenosine + Spermidine (R01920, EC 2.5.1.16). Catalysed by spermidine synthase: C2R22_02260.
Bis-gamma-glutamylcystine => gamma-L-Glutamyl-L-cysteine. 2 gamma-L-Glutamyl-L-cysteine + NADP+ <=> Bis-gamma-glutamylcystine + NADPH + H+ (R02742, EC 1.8.1.13). Catalysed by bis-gamma-glutamylcystine reductase: C2R22_02600.
Cadaverine => Aminopropylcadaverine. S-Adenosylmethioninamine + Cadaverine <=> 5'-Methylthioadenosine + Aminopropylcadaverine (R08359, EC 2.5.1.16). Catalysed by spermidine synthase: C2R22_02260.
